EMBL GEMs Nocardia puris NBRC 108233: Murein Biosynthesis
Organism: Nocardia puris NBRC 108233
3 reactions and 4 genes.
The model file names no subsystems; reactions are grouped by the subsystem or pathway that their identifiers have in BiGG, VMH, KEGG or MetaCyc, so a group may be only a fragment of its pathway.

reaction | equation | compartment | EC | gene rule | PMID
MPTG: Murein polymerizing transglycosylase | 2 Undecaprenyl-diphospho-N-acetylmuramoyl-(N-acetylglucosamine)-L-ala-D-glu-meso-2,6-diaminopimeloyl-D-ala-D-ala [cytosol] => 2 H+ [cytosol] + 2 Undecaprenyl diphosphate [cytosol] + Two linked disacharide pentapeptide murein units (uncrosslinked, middle of chain) [periplasm] | several | - | WP_084537316.1 | -
MCTP1App: Murein crosslinking transpeptidase 1A:(A2pm->D-ala) (periplasm) | Two linked disacharide pentapeptide murein units (uncrosslinked, middle of chain) => D-Alanine + Two disacharide linked murein units, pentapeptide crosslinked tetrapeptide (A2pm->D-ala) (middle of chain) | periplasm | - | WP_067502688.1 or WP_067513994.1 | -
MDDCP1pp: Murein D,D-carboxypeptidase (murein5px4p) (periplasm) | H2O + Two disacharide linked murein units, pentapeptide crosslinked tetrapeptide (A2pm->D-ala) (middle of chain) => D-Alanine + Two disacharide linked murein units, tetrapeptide corsslinked tetrapeptide (A2pm->D-ala) (middle of chain) | periplasm | 3.4.16.4 | WP_067513275.1 | -

Genes: WP_067502688.1, WP_067513994.1, WP_067513275.1, WP_084537316.1